Organism: Manihot esculenta
Source: CassavaCyc enzyme list, placed on PMN pathways by enzyme name (computationally predicted pathway/genome database)

Reactions in order:
1. H+ + phosphocholine + CTP => CDP-choline + diphosphate (EC 2.7.7.15)
   enzyme: CTP:phosphocholine cytidylyltransferase, encoded by Manes.03G074300
2. a 1,2-diacyl-sn-glycerol + CDP-choline => a phosphatidylcholine + CMP + H+ (EC 2.7.8.2)
   enzyme: diacylglycerol cholinephosphotransferase, encoded by Manes.11G056900, Manes.06G076700, Manes.14G094200, Manes.04G112600
3. a phosphatidylcholine + H2O => a phosphatidate + choline + H+ (EC 3.1.4.4)
   enzyme: phosphatidylcholine cholineesterase, encoded by Manes.05G041300, Manes.10G123912, Manes.11G027600, Manes.11G055100, Manes.03G008700, Manes.08G114700, Manes.05G142100, Manes.16G121600, Manes.03G199600, Manes.01G051575, Manes.01G069500, Manes.18G009000, Manes.01G151100, Manes.15G009600, Manes.04G113900, Manes.02G110600

Genes (21): Manes.03G074300, Manes.11G056900, Manes.06G076700, Manes.14G094200, Manes.04G112600, Manes.05G041300, Manes.10G123912, Manes.11G027600, Manes.11G055100, Manes.03G008700, Manes.08G114700, Manes.05G142100, Manes.16G121600, Manes.03G199600, Manes.01G051575, Manes.01G069500, Manes.18G009000, Manes.01G151100, Manes.15G009600, Manes.04G113900, Manes.02G110600

Pathway name: choline biosynthesis III

Identifier: PWY-3561
Pathway class: Choline Biosynthesis
Part of: superpathway of choline biosynthesis
Evidence in the reference record: computational

Summary (from the reference record of this pathway):
General information: Choline is a fundamental metabolite in plants because of its contribution to the synthesis of the membrane phospholipid phosphatidylcholine, which accounts for 40 to 60% of lipids in non-plastid plant membranes [PMID 12215503]. Choline is also a precursor for the formation of glycine betaine (glycine betaine biosynthesis III (plants)) in certain plants such as spinach, where this osmoprotectant is accumulated and confers also tolerance to salinity, drought, and other environmental stresses. In addition choline has been recognized as an essential nutrient for humans [PMID 11481443]. The choline biosynthetic pathway enables plants to decouple choline synthesis from lipid metabolism (Kennedy pathway - diacylglycerol and triacylglycerol biosynthesis) and provides them with the metabolic flexibility to adapt to environmental conditions where large and variable amounts of choline are beneficial for survival [PMID 11461929]. Pathway information: The first step in choline biosynthesis is the direct decarboxylation of serine to ethanolamine [PMID 11461929], which is catalyzed by a serine decarboxylase unique to plants [PMID 14634155]. Ethanolamine is widely recognized as the entrance compound to choline biosynthesis. The pathway variant displayed (nucleotide pathway) represents the biosynthetic route as found in diverse plant families. The synthesis of choline from ethanolamine may take place at three parallel pathways, where three consecutive N-methylation steps are carried out either on free-bases, phospho-bases [PMID 10799484], phosphatidyl-bases [PMID 11481443] or a mixture of the latter. The synthesis of intermediates on both the phospho-base and phosphatidyl-base level includes the nucleotide pathway via CDP-phosphoaminoalcohol and the methylation pathway. However, it has been pointed out that the synthesis of phosphatidylethanolamine and phosphatidylcholine is characterized by a high degree of interaction and furcation on the various levels of arising intermediates. Consequently, it has been assumed that the reactions embedded in the nucleotide and methylation pathways may be two characteristics of one overall phosphoaminoalcohol pathway for the formation of phosphatidylcholine in plants. The release of choline from the different pathway levels is also species-specific. Phosphocholine can either be directly dephosphorylated to release choline as observed in spinach [PMID 12232019] or incorporated into phosphatidylcholine with the subsequent release of choline, as in tobacco [PMID 10806254]. The latter reaction has been shown to be specifically catalyzed by phospholipase D (phospholipases) in castor bean [PMID 8051126]. Although a well-defined physiological role of phospholipase D (PLD) still await further research, progress has been made to assign some members of the heterogeneous family of PLD's to distinct cellular functions. The remaining enzymes involved in this pathway, phosphoaminoalcohol cytidylyltransferase and CDP-aminoalcohol phosphotransferase, cover a broader spectrum of substrates. This may be beneficial to process the heterogeneous mixture of possible substrates but it also indicates that the pathway flux is probably controlled more upstream.
